Organism: Planococcus salinus. Proteins placed by automatic annotation (unreviewed entries).

Member: N-acetylglucosaminyldiphosphoundecaprenol N-acetyl-beta-D-mannosaminyltransferase (EC 2.4.1.187). Genes: EEX84_04870 (A0A3M8P8F0)
  UDP-N-acetyl-alpha-D-mannosamine + N-acetyl-alpha-D-glucosaminyl-di-trans,octa-cis-undecaprenyl diphosphate = N-acetyl-beta-D-mannosaminyl-(1->4)-N-acetyl-alpha-D-glucosaminyl di-trans,octa-cis-undecaprenyl diphosphate + UDP + H(+) [RHEA:16053]

Pathway: teichoic acid biosynthesis (cell wall biogenesis) in Planococcus salinus.
